Chlorophyll biosynthesis in Paragemmobacter straminiformis

Class: Porphyrin-containing compound metabolism. Proteins placed by automatic annotation (unreviewed entries).

Member: magnesium-protoporphyrin IX monomethyl ester (oxidative) cyclase (EC 1.14.13.81). Genes: acsF (H7F16_13890, A0A842IB78)
  Mg-protoporphyrin IX 13-monomethyl ester + 3 NADPH + 3 O2 + 2 H(+) = 3,8-divinyl protochlorophyllide a + 3 NADP(+) + 5 H2O [RHEA:33235]
